A KEGG organism pathway
Organism: Bartonella grahamii (Prokaryotes > Bacteria > Alphaproteobacteria > Bartonella)
Derived from the reference map by orthology, which does not show that the pathway is active here.

Reactions
  Succinate <=> Fumarate. Quinone + Succinate <=> Hydroquinone + Fumarate (R02164, EC 1.3.5.1). Catalysed by succinate dehydrogenase flavoprotein subunit: sdhA (Bgr_19370); succinate dehydrogenase iron-sulfur subunit: sdhB (Bgr_19360); succinate dehydrogenase cytochrome b subunit: sdhC (Bgr_19390); succinate dehydrogenase membrane anchor subunit: sdhD (Bgr_19380).
  Pyruvate => (S)-2-Acetolactate. (S)-2-Acetolactate + CO2 <=> 2 Pyruvate (R00226, EC 2.2.1.6). Catalysed by acetolactate synthase I/II/III large subunit: ilvB (Bgr_13670).

This pathway is Butanoate metabolism - Bartonella grahamii.
KEGG pathway bgr00650
Class: Metabolism > Carbohydrate metabolism
